Organism: Setaria viridis
Source: PlantRegMap
Method: promoter motif matches that lie in conserved elements or pass the FunTFBS conservation filter

Targets with a functional binding site (FunTFBS) (29):
Sevir.1G048900, Sevir.1G085200, Sevir.1G226100, Sevir.2G130400, Sevir.2G219900, Sevir.2G220000, Sevir.2G447400, Sevir.3G071300, Sevir.3G175800, Sevir.3G222800, Sevir.3G294100, Sevir.3G323400, Sevir.4G000700, Sevir.4G040200, Sevir.4G197400, Sevir.5G073200, Sevir.5G149400, Sevir.5G246200, Sevir.7G023100, Sevir.7G293300, Sevir.7G331100, Sevir.8G012800, Sevir.8G024100, Sevir.8G087400, Sevir.9G053200,
Sevir.9G102200, Sevir.9G250700, Sevir.9G292900, Sevir.9G396600

Targets with a motif in a conserved element (71):
Sevir.9G573800, Sevir.3G273000, Sevir.3G426600, Sevir.5G277200, Sevir.7G126500, Sevir.9G298300, Sevir.1G339500, Sevir.9G161700, Sevir.5G144200, Sevir.3G198400, Sevir.1G099300, Sevir.9G085600, Sevir.9G085400, Sevir.8G164300, Sevir.9G536500, Sevir.9G582600, Sevir.5G112600, Sevir.7G308900, Sevir.5G435100, Sevir.1G202900, Sevir.9G289900, Sevir.1G383500, Sevir.1G253900, Sevir.5G385800, Sevir.1G051600,
Sevir.9G035800, Sevir.3G144100, Sevir.1G207800, Sevir.6G253800, Sevir.1G375600, Sevir.1G026400, Sevir.5G321000, Sevir.5G371000, Sevir.5G001000, Sevir.9G411000, Sevir.3G065300, Sevir.7G201800, Sevir.9G290100, Sevir.4G263500, Sevir.5G440800, Sevir.3G393700, Sevir.5G460200, Sevir.5G125500, Sevir.3G190500, Sevir.3G304700, Sevir.7G111500, Sevir.5G192500, Sevir.8G011000, Sevir.1G190500, Sevir.9G090200,
Sevir.5G130400, Sevir.5G403100, Sevir.3G330800, Sevir.9G480700, Sevir.5G042100, Sevir.1G278000, Sevir.4G244900, Sevir.7G252200, Sevir.1G342400, Sevir.1G289300, Sevir.9G475000, Sevir.3G144200, Sevir.8G163500, Sevir.8G139400, Sevir.9G242100, Sevir.7G282300, Sevir.3G111500, Sevir.5G418000, Sevir.1G051500, Sevir.9G260700, Sevir.3G409800

Regulon: Sevir.3G371800 targets
